Sensing of DNA Double Strand Breaks

Organism: Danio rerio
Source: Reactome R-DRE-5693548

Inferred computationally, by protein orthology, from the curated human pathway; names of forms and residue numbers follow that pathway's proteins.

PMID: 15790808, 12556884, 20965415, 16141325, 12034743, 12427531, 17923702

Parent pathway: DNA Double Strand Break Response

Steps in order:

Reaction 1: NBN binds KPNA2
Inputs: NBN + KPNA2
Outputs: NBN:KPNA2
Location: cytosol
Where:
  NBN:KPNA2 = complex of NBN, KPNA2
PMID: 16188882
Leads to: step 2

Reaction 2: KPNA2 translocates NBN to the nucleus
Inputs: NBN:KPNA2 [cytosol]
Outputs: KPNA2 [nucleoplasm] + NBN [nucleoplasm]
PMID: 16188882
Leads to: step 4

Reaction 3: Formation of RAD50:MRE11 complex
Inputs: RAD50 + MRE11A
Outputs: RAD50:MRE11A
Location: nucleoplasm
Where:
  RAD50:MRE11A = complex of RAD50, MRE11A
PMID: 9651580, 8756642
Leads to: step 4

Reaction 4: Association of RAD50:MRE11A complex with NBN (NBS1) via MRE11A interaction
Inputs: RAD50:MRE11A + NBN
Outputs: MRN
Location: nucleoplasm
Where:
  MRN = complex of RAD50, MRE11A, NBN
PMID: 9705271
Leads to: step 5

Reaction 5: MRN complex binds DNA double strand breaks
Inputs: MRN + DNA double-strand break ends
Outputs: DNA DSBs:MRN
Location: nucleoplasm
Where:
  DNA DSBs:MRN = complex of MRN, DNA double-strand break ends
PMID: 15790808, 15458641, 15369670
Leads to: step 6
Leads on, in another pathway, to: HDR through MMEJ (alt-NHEJ); MRN complex binds RBBP8 (in HDR through MMEJ (alt-NHEJ))

Reaction 6: MRN complex bound to DNA ends recruits ATM
Inputs: ATM dimer:KAT5 + DNA DSBs:MRN
Outputs: DNA DSBs:MRN:ATM dimer:KAT5
Location: nucleoplasm
Where:
  ATM dimer:KAT5 = complex of kat5a, dimeric ATM kinase
  dimeric ATM kinase = complex of 2 ATM
  DNA DSBs:MRN:ATM dimer:KAT5 = complex of DNA DSBs:MRN, dimeric ATM kinase, kat5a
PMID: 15790808, 16141325, 17694070
Leads to: step 7

Reaction 7: KAT5 acetylates ATM at DNA DSBs
Inputs: DNA DSBs:MRN:ATM dimer:KAT5 + 2 Ac-CoA
Outputs: DNA DSBs:MRN:Ac-K3016-ATM dimer:KAT5 + 2 CoA
Location: nucleoplasm
Catalysed by: DNA DSBs:MRN:ATM dimer:KAT5, acetyltransferase activity (active unit: kat5a) (EC 2.3.1)
Where:
  Ac-CoA = acetyl-CoA(4-)
  DNA DSBs:MRN:Ac-K3016-ATM dimer:KAT5 = complex of DNA DSBs:MRN, Ac-K3016-ATM dimer, kat5a
  Ac-K3016-ATM dimer = complex of 2 Ac-K3016-ATM
  Ac-K3016-ATM: with N6-acetyl-L-lysine at 3016
  CoA = coenzyme A(4-)
PMID: 19783983, 18438399, 16141325, 17923702
Leads to: step 8

Reaction 8: MRN activates ATM
Inputs: DNA DSBs:MRN:Ac-K3016-ATM dimer:KAT5 + 2 ATP
Outputs: 2 ADP + DNA DSBs:MRN:p-S1981,Ac-K3016-ATM:KAT5 + phospho-atm
Location: nucleoplasm
Catalysed by: DNA DSBs:MRN:Ac-K3016-ATM dimer:KAT5, protein serine/threonine kinase activity (active unit: Ac-K3016-ATM dimer) (EC 2.7.11.-)
Where:
  DNA DSBs:MRN:p-S1981,Ac-K3016-ATM:KAT5 = complex of DNA DSBs:MRN, kat5a, phospho-atm
  phospho-atm: with O-phospho-L-serine at 1981, N6-acetyl-L-lysine at 3016
PMID: 16858402, 14532133, 15064416, 15790808, 11454856, 15510216, 12556884, 17923702, 25240135
Leads on, in another pathway, to: ATM phosphorylates TTC5 (in Regulation of TP53 Activity through Methylation); ATM phosphorylates MDM2 (in Regulation of TP53 Degradation); ATM phosphorylates TP53 at S15 (in Regulation of TP53 Activity through Phosphorylation); Activated ATM phosphorylates ABL1 (in Recruitment and ATM-mediated phosphorylation of repair and signaling proteins at DNA double strand breaks); ATM phosphorylates DYRK2 (in Regulation of TP53 Activity through Phosphorylation); ATM phosphorylates NBN (in Recruitment and ATM-mediated phosphorylation of repair and signaling proteins at DNA double strand breaks); Recruitment and ATM-mediated phosphorylation of repair and signaling proteins at DNA double strand breaks; ATM phosphorylates ZNF420 (in TP53 Regulates Transcription of Genes Involved in Cytochrome C Release); Phosphorylation of COP1 at Ser-387 by ATM (in Autodegradation of the E3 ubiquitin ligase COP1)

Genes (6): atm, kat5a, kpna2, mre11a, nbn, rad50